Organism: Botrytis galanthina. Proteins placed by automatic annotation (unreviewed entries).

Sub-pathway: L-leucine from 3-methyl-2-oxobutanoate
Step 2 of 4: 3-isopropylmalate dehydratase (EC 4.2.1.33). Genes: BGAL_0119g00200 (A0A4S8R3G5)
  (2R,3S)-3-isopropylmalate = (2S)-2-isopropylmalate [RHEA:32287]
Step 3 of 4: 3-isopropylmalate dehydrogenase (EC 1.1.1.85). Genes: BGAL_0002g00730 (A0A4S8RCJ0)
  (2R,3S)-3-isopropylmalate + NAD(+) = 4-methyl-2-oxopentanoate + CO2 + NADH [RHEA:32271]

Pathway: L-leucine biosynthesis (amino-acid biosynthesis) in Botrytis galanthina.
